Nitrate reduction (assimilation) in Gordonia lacunae

Class: Nitrogen metabolism. Proteins placed by automatic annotation (unreviewed entries).

Member: assimilatory sulfite reductase (ferredoxin) (EC 1.8.7.1). Genes: CA982_25890 (A0A243Q2S0), CA982_20530 (A0A243Q5W1)
  hydrogen sulfide + 6 oxidized [2Fe-2S]-[ferredoxin] + 3 H2O = sulfite + 6 reduced [2Fe-2S]-[ferredoxin] + 7 H(+) [RHEA:23132]
